Organism: Thiomonas delicata. Proteins placed by automatic annotation (unreviewed entries).

Sub-pathway: 7,8-diaminononanoate from 8-amino-7-oxononanoate (SAM route)
Step 1 of 1: adenosylmethionine--8-amino-7-oxononanoate transaminase (EC 2.6.1.62). Genes: bioA (THIARS_60115, A0A238D2D6)
  (8S)-8-amino-7-oxononanoate + S-adenosyl-L-methionine = S-adenosyl-4-methylsulfanyl-2-oxobutanoate + (7R,8S)-7,8-diammoniononanoate [RHEA:16861]

Sub-pathway: biotin from 7,8-diaminononanoate
Step 1 of 2: dethiobiotin synthase (EC 6.3.3.3). Genes: bioD (THIARS_60114, A0A238D2B8)
  (7R,8S)-7,8-diammoniononanoate + CO2 + ATP = (4R,5S)-dethiobiotin + ADP + phosphate + 3 H(+) [RHEA:15805]
Step 2 of 2: biotin synthase (EC 2.8.1.6). Genes: bioB (THIARS_40284, A0A238D097)
  (4R,5S)-dethiobiotin + (sulfur carrier)-SH + 2 reduced [2Fe-2S]-[ferredoxin] + 2 S-adenosyl-L-methionine = (sulfur carrier)-H + biotin + 2 5'-deoxyadenosine + 2 L-methionine + 2 oxidized [2Fe-2S]-[ferredoxin] [RHEA:22060]

Not placed at a step:
Member: 8-amino-7-oxononanoate synthase (EC 2.3.1.47). Genes: bioF (THIARS_60113, A0A238D2J0)
  6-carboxyhexanoyl-[ACP] + L-alanine + H(+) = (8S)-8-amino-7-oxononanoate + holo-[ACP] + CO2 [RHEA:42288]

Pathway: biotin biosynthesis (cofactor biosynthesis) in Thiomonas delicata.
